Tetrahydrofolylpolyglutamate biosynthesis in Sparassis crispa

Class: Cofactor biosynthesis. Proteins placed by automatic annotation (unreviewed entries).

Member: tetrahydrofolate synthase (EC 6.3.2.17). Genes: SCP_0207260 (A0A401GBG0)
  (6S)-5,6,7,8-tetrahydrofolyl-(gamma-L-Glu)(n) + L-glutamate + ATP = (6S)-5,6,7,8-tetrahydrofolyl-(gamma-L-Glu)(n+1) + ADP + phosphate + H(+) [RHEA:10580]
Other members. Genes: SCP_0502770 (A0A401GM32)
